L-proline biosynthesis in Chitinivibrio alkaliphilus ACht1

Class: Amino-acid biosynthesis. Proteins placed by automatic annotation (unreviewed entries).

Sub-pathway: L-glutamate 5-semialdehyde from L-glutamate
Step 1 of 2: glutamate 5-kinase (EC 2.7.2.11). Genes: proB (CALK_0607, U7D7B6)
  L-glutamate + ATP = L-glutamyl 5-phosphate + ADP [RHEA:14877]
Step 2 of 2: glutamate-5-semialdehyde dehydrogenase (EC 1.2.1.41). Genes: proA (CALK_0025, U7DA05)
  L-glutamate 5-semialdehyde + phosphate + NADP(+) = L-glutamyl 5-phosphate + NADPH + H(+) [RHEA:19541]

Sub-pathway: L-proline from L-glutamate 5-semialdehyde
Step 1 of 1: pyrroline-5-carboxylate reductase (EC 1.5.1.2). Genes: proC (CALK_1368, U7D807)
  L-proline + NAD(+) = (S)-1-pyrroline-5-carboxylate + NADH + 2 H(+) [RHEA:14105]
  L-proline + NADP(+) = (S)-1-pyrroline-5-carboxylate + NADPH + 2 H(+) [RHEA:14109]
